Protein translocation > nucleus > nucleocytoplasmic transport > cargo receptor activities > import karyopherin (KA120)
Setaria viridis, MapMan bin assignment (PLAZA 5.0)

Identifier: 23.5.1.2.7
Parent bin: Protein translocation > nucleus > nucleocytoplasmic transport > cargo receptor activities

Genes assigned to this bin (1):
- LOC117845029 (uncharacterized LOC117845029)
